Glutathione metabolism in Microlunatus parietis

Class: Sulfur metabolism. Proteins placed by automatic annotation (unreviewed entries).

Member: gamma-glutamyltransferase (EC 2.3.2.2); glutathione gamma-glutamate hydrolase (EC 3.4.19.13). Genes: BKA15_003684 (A0A7Y9I941)
  an N-terminal (5-L-glutamyl)-[peptide] + an alpha-amino acid = 5-L-glutamyl amino acid + an N-terminal L-alpha-aminoacyl-[peptide] [RHEA:23904]
  glutathione + H2O = L-cysteinylglycine + L-glutamate [RHEA:28807]
  an S-substituted glutathione + H2O = an S-substituted L-cysteinylglycine + L-glutamate [RHEA:59468]
